Ubiquinone and other terpenoid-quinone biosynthesis - Microlunatus elymi
KEGG pathway mik00130
Organism: Microlunatus elymi (Prokaryotes > Bacteria > Actinomycetota > Microlunatus)
The steps and any description are KEGG's general ones. This genome's genes are matched to them by orthology.
Only part of this genome's gene assignments is listed here.
Class: Metabolism > Metabolism of cofactors and vitamins

[Reactions]
* Isochorismate => 2-Succinyl-5-enolpyruvyl-6-hydroxy-3-cyclohexene-1-carboxylate. Isochorismate + 2-Oxoglutarate <=> 2-Succinyl-5-enolpyruvyl-6-hydroxy-3-cyclohexene-1-carboxylate + CO2 (R08165, EC 2.2.1.9). Catalysed by 2-succinyl-5-enolpyruvyl-6-hydroxy-3-cyclohexene-1-carboxylate synthase: menD (FOE78_22810).
* 2-Succinylbenzoyl-CoA <=> 1,4-Dihydroxy-2-naphthoyl-CoA. 2-Succinylbenzoyl-CoA <=> 1,4-Dihydroxy-2-naphthoyl-CoA + H2O (R07263, EC 4.1.3.36). Catalysed by naphthoate synthase: FOE78_03085.
* Phylloquinone => Phylloquinol. Phylloquinone + NADH + H+ <=> Phylloquinol + NAD+ (R03816, EC 1.6.5.2). Catalysed by NAD(P)H dehydrogenase (quinone): wrbA (FOE78_02390), wrbA (FOE78_19160).
* Menaquinone => Menaquinol. Menaquinone + H+ + NADH <=> Menaquinol + NAD+ (R02964, EC 1.6.5.2). Catalysed by NAD(P)H dehydrogenase (quinone): wrbA.
